Pathway: Proteasome - Cellulomonas flavigena
KEGG pathway cfl03050
Organism: Cellulomonas flavigena (Prokaryotes > Bacteria > Actinomycetota > Cellulomonas)
The steps and any description are KEGG's general ones. This genome's genes are matched to them by orthology.
Class: Genetic Information Processing > Folding, sorting and degradation

The proteasome is a protein-destroying apparatus involved in many essential cellular functions, such as regulation of cell cycle, cell differentiation, signal transduction pathways, antigen processing for appropriate immune responses, stress signaling, inflammatory responses, and apoptosis. It is capable of degrading a variety of cellular proteins in a rapid and timely fashion and most substrate proteins are modified by ubiquitin before their degradation by the proteasome. The proteasome is a large protein complex consisting of a proteolytic core called the 20S particle and ancillary factors that regulate its activity in various ways. The most common form is the 26S proteasome containing one 20S core particle and two 19S regulatory particles that enable the proteasome to degrade ubiquitinated proteins by an ATP-dependent mechanism. Another form is the immunoproteasome containing two 11S regulatory particles, PA28 alpha and PA28 beta, which are induced by interferon gamma under the conditions of intensified immune response. Other regulatory particles include PA28 gamma and PA200. Although PA28 gamma also belongs to a family of activators of the 20S proteasome, it is localized within the nucleus and forms a homoheptamer. PA28 gamma has been implicated in the regulation of cell cycle progression and apoptosis. PA200 has been identified as a large nuclear protein that stimulates proteasomal hydrolysis of peptides.

## Genes
* Cfla_2004: AAA ATPase central domain protein [K13527]
* Cfla_2000: 20S proteasome A and B subunits [K03432; EC 3.4.25.1]
* Cfla_2001: 20S proteasome A and B subunits [K03433; EC 3.4.25.1]
